Target: Syt11
Organism: Rattus norvegicus (translated from human by orthology)
Evidence: text mining, prediction, high-throughput screens or automatic expansion of pathway diagrams; not curated as such by hand
Identifier: A0A8I6APP2

Text-mined or predicted regulation:
1. Sp1 (Transcription factor Sp1) induces transcription of Syt11 [ExTRI; PMID 17192956]
2. Transcription factors without a cited paper, each regulates transcription of Syt11: A0A8I5ZRK7 [ReMap, DoRothEA confidence D]; E2f4 [PAZAR, DoRothEA confidence D]